Organism: Gordonia oryzae. Proteins placed by automatic annotation (unreviewed entries).

Member: diacylglycerol O-acyltransferase (EC 2.3.1.20). Genes: EF294_15240 (A0A3N4G6W6), EF294_11935 (A0A3N4GAX8), EF294_09025 (A0A3N4GHA5), EF294_10825 (A0A3N4GIL2)
  an acyl-CoA + a 1,2-diacyl-sn-glycerol = a triacyl-sn-glycerol + CoA [RHEA:10868]

Pathway: triacylglycerol biosynthesis (glycerolipid metabolism) in Gordonia oryzae.
